A KEGG organism pathway
Organism: Rhodococcus globerulus (Prokaryotes > Bacteria > Actinomycetota > Rhodococcus)
The steps and any description are KEGG's general ones. This genome's genes are matched to them by orthology.

Genes
* mfd (KYT97_28745): transcription-repair coupling factor [K03723; EC 5.6.2.4]
* uvrA (KYT97_05215): excinuclease ABC subunit UvrA [K03701]
* uvrB (KYT97_05345): excinuclease ABC subunit UvrB [K03702]
* uvrC (KYT97_03275): excinuclease ABC subunit UvrC [K03703]
* KYT97_07450: ATP-dependent DNA helicase UvrD2 [K03657; EC 5.6.2.4]
* KYT97_07475: ATP-dependent helicase [K03657; EC 5.6.2.4]
* KYT97_29365: UvrD-helicase domain-containing protein [K03657; EC 5.6.2.4]
* polA (KYT97_05425): DNA polymerase I [K02335; EC 2.7.7.7]
* ligA (KYT97_06965): NAD-dependent DNA ligase LigA [K01972; EC 6.5.1.2]
* KYT97_30180: DEAD/DEAH box helicase [K10843; EC 5.6.2.4]

Name of this pathway: Nucleotide excision repair - Rhodococcus globerulus
KEGG pathway rgo03420
Class: Genetic Information Processing > Replication and repair
